UDP-alpha-D-glucuronate biosynthesis in Saccharopolyspora elongata

Class: Nucleotide-sugar biosynthesis. Proteins placed by automatic annotation (unreviewed entries).

Sub-pathway: UDP-alpha-D-glucuronate from UDP-alpha-D-glucose
Step 1 of 1: UDP-glucose 6-dehydrogenase (EC 1.1.1.22). Genes: E1288_01110 (A0A4R4ZEP9)
  UDP-alpha-D-glucose + 2 NAD(+) + H2O = UDP-alpha-D-glucuronate + 2 NADH + 3 H(+) [RHEA:23596]
